One subsystem of Gut microbiome atlas model msp_0788, a genome-scale metabolic model of unclassified Rhodospirillaceae (metagenomic species pangenome msp_0788): 3 reactions.
The model file names no subsystems; reactions are grouped by the subsystem or pathway that their identifiers have in BiGG, VMH, KEGG or MetaCyc, so a group may be only a fragment of its pathway.

1. glutathione hydralase (periplasmic), EC 2.3.2.2, 3.4.11.4
   H2O + GSH ⇌ L-Glutamate + Cys-Gly  (cytosol)

2. membrane alanyl aminopeptidase, EC 3.4.11.2, 3.4.11.1, 3.4.11.23, 3.4.13.3
   H2O + Cys-Gly ⇌ Glycine + L-Cysteine  (cytosol)

3. S-adenosylmethioninamine:cadaverine 3-aminopropyltransferase, EC 2.5.1.16
   S-Adenosylmethioninamine + Cadaverine → H+ + 5-Methylthioadenosine + Aminopropylcadaverine  (cytosol)

Subsystem: Glutathione metabolism